Fatty Acid Metabolism in Streptomyces coelicolor A3 2
Subsystem of EMBL GEMs Streptomyces coelicolor A3 2, a genome-scale metabolic model of Streptomyces coelicolor A3 2. It holds 12 reactions and 8 genes.
The model file names no subsystems; reactions are grouped by the subsystem or pathway that their identifiers have in BiGG, VMH, KEGG or MetaCyc, so a group may be only a fragment of its pathway.

1. Stearoyl CoA desaturase  n C180CoA   n C181CoA (DESAT18), EC 1.14.19.1
   H+ + NADPH + O2 + Stearoyl-CoA (n-C18:0CoA) -> 2 H2O + NADP+ + Octadecenoyl-CoA (n-C18:1CoA)  (cytosol)
   Genes: NP_630790.1

2. FAO10
   ATP + 9 CoA + 7 FAD + 8 H2O + 8 NAD+ + Octadecenoate (n-C18:1) -> 9 Acetyl-CoA + AMP + 7 FADH2 + 8 H+ + 8 NADH + Diphosphate  (cytosol)
   Genes: NP_625867.1 and NP_629538.1 and NP_630805.1 and NP_630860.1

3. FAO11
   ATP + 8 CoA + 6 FAD + 7 H2O + Hexadecenoate (n-C16:1) + 7 NAD+ -> 8 Acetyl-CoA + AMP + 6 FADH2 + 7 H+ + 7 NADH + Diphosphate  (cytosol)
   Genes: NP_625867.1 and NP_629538.1 and NP_630805.1 and NP_630860.1

4. Fatty acid synthase  n C140 (FAS140), EC 2.3.1.85
   Dodecanoate (n-C12:0) + 3 H+ + Malonyl-CoA + 2 NADPH -> CO2 + CoA + H2O + 2 NADP+ + Tetradecanoate (n-C14:0)  (cytosol)
   Genes: NP_626634.1

5. Fatty acid oxidation (tetradecanoate) (FAO1)
   ATP + 7 CoA + 6 FAD + 6 H2O + 6 NAD+ + Tetradecanoate (n-C14:0) -> 7 Acetyl-CoA + AMP + 6 FADH2 + 6 H+ + 6 NADH + Diphosphate  (cytosol)
   Genes: NP_625867.1 and NP_629538.1 and NP_630805.1 and NP_630860.1

6. Malonyl-CoA Decarboxylase cytoplasmic (MCD), EC 4.1.1.9
   H+ + Malonyl-CoA -> Acetyl-CoA + CO2  (cytosol)
   Genes: NP_629925.1

7. PLCD
   H2O + Phosphatidyl 1D myo inositol -> 1,2-Diacyl-sn-glycerol (dihexadecanoyl, n-C16:0) + H+ + 1D-myo-Inositol 1-phosphate  (cytosol)
   Genes: NP_733712.1

8. PLIPA1E160, EC 3.1.1.32
   H2O + Phosphatidylethanolamine (dihexadecanoyl, n-C16:0) -> 2-Acyl-sn-glycero-3-phosphoethanolamine (n-C16:0) + H+ + Hexadecanoate (n-C16:0)  (cytosol)

9. Fatty acid oxidation (n-C16:0) (FAO2)
   ATP + 8 CoA + 7 FAD + 7 H2O + Hexadecanoate (n-C16:0) + 7 NAD+ -> 8 Acetyl-CoA + AMP + 7 FADH2 + 7 H+ + 7 NADH + Diphosphate  (cytosol)
   Genes: NP_625867.1 and NP_629538.1 and NP_630805.1 and NP_630860.1

10. PLIPA1E180, EC 3.1.1.32
   H2O + Phosphatidylethanolamine (dioctadecanoyl, n-C18:0) -> 2-Acyl-sn-glycero-3-phosphoethanolamine (n-C18:0) + H+ + Octadecanoate (n-C18:0)  (cytosol)

11. Fatty acid oxidation (octadecanoate) (FAO3)
   ATP + 9 CoA + 8 FAD + 8 H2O + 8 NAD+ + Octadecanoate (n-C18:0) -> 9 Acetyl-CoA + AMP + 8 FADH2 + 8 H+ + 8 NADH + Diphosphate  (cytosol)
   Genes: NP_625867.1 and NP_629538.1 and NP_630805.1 and NP_630860.1

12. FAS200
   3 H+ + Malonyl-CoA + 2 NADPH + Octadecanoate (n-C18:0) -> CO2 + CoA + H2O + 2 NADP+ + Arachidic acid  (cytosol)

Genes: NP_630790.1, NP_625867.1, NP_629538.1, NP_630805.1, NP_630860.1, NP_626634.1, NP_629925.1, NP_733712.1